Organism: Pneumocystis carinii B80. Proteins placed by automatic annotation (unreviewed entries).

Sub-pathway: glutathione from L-cysteine and L-glutamate
Step 1 of 2: glutamate--cysteine ligase (EC 6.3.2.2). Genes: T552_03454 (A0A0W4ZB18)
  L-cysteine + L-glutamate + ATP = gamma-L-glutamyl-L-cysteine + ADP + phosphate + H(+) [RHEA:13285]
Step 2 of 2: glutathione synthase (EC 6.3.2.3). Genes: T552_00175 (A0A0W4ZT33)
  gamma-L-glutamyl-L-cysteine + glycine + ATP = glutathione + ADP + phosphate + H(+) [RHEA:13557]

Pathway: glutathione biosynthesis (sulfur metabolism) in Pneumocystis carinii B80.
